One subsystem of pAo_NRRL_35890 (panAsp-GEM), a genome-scale metabolic model of Aspergillus oryzae: 6 reactions and 4 genes.

1. Serine decarboxylase, EC 4.1.1.-
   L-serine → CO2 + ethanolamine  (cytoplasm)

2. Ethanolamine kinase, EC 2.7.1.82
   ATP + ethanolamine → ADP + ethanolamine phosphate  (cytoplasm)
   Genes: cluster_6974

3. Phosphoethanolamine N-methyltransferase, EC 2.1.1.103
   ethanolamine phosphate + 3 S-adenosyl-L-methionine → choline phosphate + 3 S-adenosyl-L-homocysteine  (cytoplasm)
   Genes: cluster_442

4. Cholinephosphate cytidylyltransferase, EC 2.7.7.15
   CTP + choline phosphate → CDP-choline + diphosphate  (cytoplasm)
   Genes: cluster_8684

5. Phosphoethanolamine transferase, EC 2.7.7.14
   CTP + ethanolamine phosphate → CDP-ethanolamine + diphosphate  (cytoplasm)
   Genes: cluster_9167

6. Choline kinase, EC 2.7.1.32
   ATP + choline → ADP + choline phosphate + hydrogen  (cytoplasm)

Subsystem: Ethanolamine, choline, phosphocholine metabolism